Organism: Digitaria exilis
Source: MapMan bin assignment (PLAZA 5.0)

Sensor (84):
Dexi2A01G0028170, Dexi3B01G0022030, Dexi9B01G0017880, Dexi3A01G0011210, Dexi3A01G0006010, Dexi3B01G0011350, Dexi9A01G0009210, Dexi9A01G0004200, Dexi8B01G0002190, Dexi3A01G0002350, Dexi3B01G0004250, Dexi3A01G0002290, Dexi2A01G0033440, Dexi8B01G0001890, Dexi3B01G0002370, Dexi4B01G0005570, Dexi1B01G0031530, Dexi5A01G0030160, Dexi9A01G0005970, Dexi2B01G0029490, Dexi6A01G0001890, Dexi9A01G0007230, Dexi6B01G0020220, Dexi5B01G0008160, Dexi6B01G0001660,
Dexi5B01G0019670, Dexi5B01G0020820, Dexi5A01G0020730, Dexi9B01G0035620, Dexi2A01G0019660, Dexi3A01G0002000, Dexi3A01G0021430, Dexi2A01G0003510, Dexi3A01G0030010, Dexi3B01G0006000, Dexi2B01G0003350, Dexi6A01G0021250, Dexi8A01G0001950, Dexi3B01G0020880, Dexi3A01G0005990, Dexi5A01G0039160, Dexi5B01G0038880, Dexi9A01G0003850, Dexi3B01G0002020, Dexi9B01G0003580, Dexi4B01G0016900, Dexi9B01G0005670, Dexi3B01G0002430, DexiUA01G0016950, Dexi5A01G0031530,
Dexi3B01G0007150, Dexi2B01G0032210, Dexi3A01G0001870, Dexi5B01G0031770, Dexi9B01G0005700, Dexi5A01G0039150, Dexi8A01G0002460, Dexi8A01G0002060, Dexi5A01G0007620, Dexi3A01G0020320, Dexi3A01G0000060, Dexi3B01G0015450, Dexi9B01G0024070, Dexi9A01G0012950, Dexi3A01G0004210, Dexi2A01G0030630, Dexi8B01G0002260, Dexi9A01G0024070, Dexi3A01G0007190, Dexi3A01G0015220, Dexi8B01G0004100, Dexi1A01G0032360, Dexi9B01G0003880, Dexi4A01G0005280, Dexi9B01G0008840,
Dexi3B01G0031250, Dexi9A01G0005940, Dexi3B01G0020830, DexiUA01G0010340, Dexi8A01G0004690, Dexi5B01G0030490, Dexi9B01G0006920, Dexi9B01G0015500, Dexi2B01G0018420

SnRK2-interacting sensor activities (8):
Dexi9B01G0024840, Dexi2A01G0021250, Dexi9A01G0032740, Dexi6A01G0017550, DexiUA01G0026860, Dexi9B01G0040350, Dexi2B01G0019870, Dexi9A01G0041220

Sensor and kinase (45):
Dexi1A01G0023490, Dexi1A01G0032360, Dexi1B01G0002480, Dexi1B01G0022520, Dexi1B01G0031530, Dexi2A01G0003510, Dexi2A01G0028170, Dexi2A01G0030630, Dexi3A01G0000060, Dexi3A01G0002000, Dexi3A01G0004210, Dexi3A01G0006010, Dexi3A01G0015220, Dexi3A01G0020320, Dexi3A01G0021430, Dexi3A01G0030010, Dexi3B01G0002020, Dexi3B01G0004250, Dexi3B01G0006000, Dexi3B01G0015450, Dexi3B01G0020830, Dexi3B01G0022030, Dexi3B01G0031250, Dexi5A01G0020730, Dexi5A01G0030160,
Dexi5B01G0020820, Dexi5B01G0030490, Dexi6A01G0020000, Dexi6B01G0019060, Dexi7A01G0015400, Dexi7A01G0016800, Dexi7B01G0017380, Dexi8A01G0002060, Dexi8B01G0001890, Dexi8B01G0004100, Dexi9A01G0004200, Dexi9A01G0005940, Dexi9A01G0005970, Dexi9A01G0012950, Dexi9A01G0048330, Dexi9B01G0003880, Dexi9B01G0005700, Dexi9B01G0015500, DexiUA01G0008140, DexiUA01G0016950

Sensor and kinase (2):
Dexi3A01G0020420, Dexi3B01G0020940

CBL-CIPK sensor and kinase complex (53):
Dexi1A01G0004870, Dexi1A01G0012010, Dexi1A01G0014080, Dexi1B01G0012020, Dexi1B01G0013270, Dexi2A01G0003060, Dexi2A01G0034530, Dexi2A01G0036870, Dexi2A01G0037180, Dexi2B01G0002830, Dexi2B01G0033220, Dexi2B01G0036170, Dexi3A01G0000720, Dexi3A01G0001860, Dexi3A01G0018000, Dexi3A01G0034240, Dexi3A01G0034660, Dexi3B01G0000820, Dexi3B01G0001900, Dexi3B01G0003750, Dexi3B01G0010640, Dexi3B01G0018430, Dexi3B01G0035960, Dexi3B01G0036410, Dexi5A01G0002450,
Dexi5A01G0002470, Dexi5A01G0013800, Dexi5A01G0018000, Dexi5A01G0019170, Dexi5A01G0024950, Dexi5A01G0027570, Dexi5A01G0027590, Dexi5B01G0002510, Dexi5B01G0002530, Dexi5B01G0013920, Dexi5B01G0018400, Dexi5B01G0019440, Dexi5B01G0025170, Dexi5B01G0027780, Dexi5B01G0027800, Dexi8A01G0000780, Dexi8A01G0001940, Dexi8B01G0000690, Dexi8B01G0001770, Dexi9A01G0015970, Dexi9A01G0037390, Dexi9A01G0048470, Dexi9B01G0012430, Dexi9B01G0012570, Dexi9B01G0027550,
Dexi9B01G0036190, Dexi9B01G0047890, DexiUA01G0002340

MapMan bin: Multi-process regulation > calcium-dependent signalling
Identifier: 27.7
Parent bin: Multi-process regulation
Child terms with annotated genes: Multi-process regulation > calcium-dependent signalling > calcium sensor (CML) (84); Multi-process regulation > calcium-dependent signalling > SnRK2-interacting calcium sensor activities (8); Multi-process regulation > calcium-dependent signalling > calcium sensor and kinase (CPK) (45); Multi-process regulation > calcium-dependent signalling > calcium sensor and kinase (CCaMK) (2); Multi-process regulation > calcium-dependent signalling > CBL-CIPK calcium sensor and kinase complex (53)
